MapMan bin: RNA processing > pre-mRNA splicing > spliceosome-associated non-snRNP MOS4-associated complex (MAC) > associated components > component MOS2
Species: Zostera marina
Database: MapMan bin assignment (PLAZA 5.0)
Identifier: 16.2.5.2.8
Parent bin: RNA processing > pre-mRNA splicing > spliceosome-associated non-snRNP MOS4-associated complex (MAC) > associated components

Genes assigned to this bin (1):
- Zosma01g04580
